N-acetylneuraminate degradation in Streptococcus pasteurianus ATCC 43144

Class: Amino-sugar metabolism. Proteins placed by automatic annotation (unreviewed entries).

Sub-pathway: D-fructose 6-phosphate from N-acetylneuraminate
Step 3 of 5: N-acylglucosamine-6-phosphate 2-epimerase (EC 5.1.3.9). Genes: nanE (SGPB_0739, F5X5Y7)
  an N-acyl-D-glucosamine 6-phosphate = an N-acyl-D-mannosamine 6-phosphate [RHEA:23932]
Step 5 of 5: glucosamine-6-phosphate deaminase (EC 3.5.99.6). Genes: nagB (SGPB_0548, F5X5G8)
  alpha-D-glucosamine 6-phosphate + H2O = beta-D-fructose 6-phosphate + NH4(+) [RHEA:12172]
